Pathway: Virion - Lassa virus and SFTS virus - Meriones unguiculatus (Mongolian gerbil)
KEGG pathway mun03273
Organism: Meriones unguiculatus (Mongolian gerbil) (Eukaryotes > Animals > Mammals > Rodents)
The steps and any description are KEGG's general ones. This genome's genes are matched to them by orthology.
Class: Genetic Information Processing > Information processing in viruses

## Genes
Dag1 (110565056): dystroglycan 1 [K06265]
Tfrc (110547651): transferrin receptor protein 1 [K06503]
Lamp2 (110541654): lysosome-associated membrane glycoprotein 2 isoform X1 [K06528]
Lamp1 (110559732): lysosome-associated membrane glycoprotein 1 isoform X1 [K06528]
Nrp2 (110560298): neuropilin-2 isoform X2 [K06819]
Myh14 (110546789): myosin heavy chain 9/10/11/14 [K10352]
Myh9 (110548453): myosin heavy chain 9/10/11/14 [K10352]
Myh10 (110551729): myosin heavy chain 9/10/11/14 [K10352]
Myh11 (110561237): myosin heavy chain 9/10/11/14 [K10352]
Pcdh11x (110544174): protocadherin delta 1 [K16498]
Pcdh7 (110549603): protocadherin delta 1 [K16498]
Pcdh1 (110557114): protocadherin delta 1 [K16498]
Pcdh9 (110564969): protocadherin delta 1 [K16498]
Pcdh20 (110565210): protocadherin delta 1 [K16498]
